Thiamine metabolism in Enterocloster aldenensis
Subsystem of 358742.4 (emmamglass/ProbioticsAndWomensHealth), a genome-scale metabolic model of Enterocloster aldenensis. It holds 9 reactions and 10 genes.
The model file names no subsystems; reactions are grouped by the subsystem or pathway that their identifiers have in BiGG, VMH, KEGG or MetaCyc, so a group may be only a fragment of its pathway.
Identifiers like cbol:CGC65_20890 are KEGG genes, often of other species, which seem to stand in for this genome's matching genes.

1. 1-Deoxy-D-Xylulose-5-Phosphate Synthase, EC 2.2.1.7
   Pyruvate + H+ + Glyceraldehyde3-phosphate => CO2 + 1-deoxy-D-xylulose5-phosphate  (cytosol)
   Genes: cbol:CGC65_20890

2. Hydroxymethylpyrimidine Kinase (Phosphorylating), EC 2.7.1.49
   Toxopyrimidine + ATP <=> ADP + H+ + 4-Amino-5-phosphomethyl-2-methylpyrimidine  (cytosol)
   Genes: cbol:CGC65_06635

3. Hydroxymethylpyrimidine Phosphokinase, EC 2.7.4.7
   4-Amino-5-phosphomethyl-2-methylpyrimidine + ATP <=> ADP + 4-Amino-2-methyl-5-diphosphomethylpyrimidine  (cytosol)
   Genes: cbol:CGC65_06635

4. Tmp-Ppase, EC 2.5.1.3
   4-Methyl-5--2-phosphoethyl-thiazole + 4-Amino-2-methyl-5-diphosphomethylpyrimidine + H+ <=> Thiamine phosphate + PPi  (cytosol)
   Genes: bhan:CGC63_13260 or lacy:A4V08_14715

5. Rxnqt-4191.D, EC 3.1.3.-, 3.1.3.100, 3.1.3.2
   H2O + Thiamine phosphate => Thiamin + Phosphate + H+  (cytosol)
   Genes: psuu:Psuf_007680 or llm:llmg_1854 or cbol:CGC65_16745

6. Thiamine Pyrophosphokinase, EC 2.7.6.2
   ATP + Thiamin <=> AMP + TPP + H+  (cytosol)
   Genes: cbol:CGC65_16735

7. Thiamin Diphosphate Phosphohydrolase, EC 3.6.1.15
   H2O + TPP <=> Phosphate + H+ + Thiamine phosphate  (cytosol)
   Genes: psuu:Psuf_007680 or cbol:CGC65_16745

8. ATP:thiamine phosphotransferase, EC 2.7.1.89
   ADP + Thiamine phosphate => ATP + Thiamin  (cytosol)
   Genes: meta:Y590_08390

9. Hydroxyethylthiazole Kinase, EC 2.7.1.50
   4-Methyl-5--2-hydroxyethyl-thiazole + ATP <=> ADP + H+ + 4-Methyl-5--2-phosphoethyl-thiazole  (cytosol)
   Genes: cbol:CGC65_02310

Genes: bhan:CGC63_13260, lacy:A4V08_14715, cbol:CGC65_20890, psuu:Psuf_007680, llm:llmg_1854, cbol:CGC65_16745, cbol:CGC65_06635, meta:Y590_08390, cbol:CGC65_02310, cbol:CGC65_16735